A KEGG organism pathway
Organism: Prunus mume (Japanese apricot) (Eukaryotes > Plants > Eudicots > Rose family)
Projected from a reference pathway through KEGG orthologs, so not all of it need apply to this organism.

## Interactions and regulation (reference wiring, genes placed by orthology)
  Key: -> activation, -| inhibition, => induced expression, =| repressed expression, --- binding, -+- dissociation, ..> indirect effect, -/- lost interaction, ... state change.
  PEX1 is linked to PEX6 (relation type not given)
  PEX7 is linked to PEX5 (relation type not given)
  PEX5 is linked to PEX14 (relation type not given)
  PEX13 is linked to PEX14 (relation type not given)

## Genes
  SSE1 (103331953): peroxisome biogenesis protein 16 isoform X1 [K13335]
  PEX3-1 (103338726): peroxisome biogenesis protein 3-1 [K13336]
  LOC103337154 (103337154): peroxisome biogenesis protein 19-2-like isoform X1 [K13337]
  PEX1 (103325443): peroxisome biogenesis protein 1 isoform X1 [K13338; EC 3.6.4.-]
  PEX6 (103333880): peroxisome biogenesis protein 6 [K13339; EC 3.6.4.-]
  PEX7 (103324987): peroxisome biogenesis protein 7 [K13341]
  PEX5 (103344673): peroxisome biogenesis protein 5 [K13342]
  PEX14 (103338343): peroxisomal membrane protein PEX14 [K13343]
  PEX13 (103335930): peroxisomal membrane protein 13 [K13344]
  PEX12 (103318707): peroxisome biogenesis protein 12 [K13345]
  PEX10 (103320628): peroxisome biogenesis factor 10 [K13346; EC 2.3.2.27]
  TED3 (103327887): peroxisome biogenesis protein 2 [K06664; EC 2.3.2.27, 2.3.2.36]
  103323895: peroxisomal membrane protein PMP22 [K13347]
  PMP22 (103324420): peroxisomal membrane protein PMP22 [K13347]
  103339107: protein SYM1 [K13347]
  103320175: protein Mpv17-like isoform X1 [K13348]
  103326248: uncharacterized protein LOC103326248 [K13348]
  103328339: protein sym-1 [K13348]
  103329370: PXMP2/4 family protein 4-like [K13348]
  103329543: uncharacterized protein LOC103329543 isoform X2 [K13348]
  103335198: protein SYM1-like [K13348]
  103340967: PXMP2/4 family protein 2 isoform X1 [K13348]
  103332446: peroxisomal nicotinamide adenine dinucleotide carrier-like [K13354]
  PXN (103332747): peroxisomal nicotinamide adenine dinucleotide carrier [K13354]
  103328654: 2-hydroxyacyl-CoA lyase [K12261; EC 4.1.2.63]
  PAHX (103341606): phytanoyl-CoA dioxygenase [K00477; EC 1.14.11.18]
  ACX2 (103333571): acyl-coenzyme [K00232; EC 1.3.3.6]
  ACX1 (103337065): peroxisomal acyl-coenzyme [K00232; EC 1.3.3.6]
  103339462: peroxisomal acyl-coenzyme [K00232; EC 1.3.3.6]
  103341754: acyl-coenzyme [K00232; EC 1.3.3.6]
  103342967: acyl-coenzyme [K00232; EC 1.3.3.6]
  103344116: acyl-coenzyme [K00232; EC 1.3.3.6]
  103324319: 3-ketoacyl-CoA thiolase 2, peroxisomal [K07513; EC 2.3.1.16]
  KAT5 (103334342): 3-ketoacyl-CoA thiolase 2, peroxisomal [K07513; EC 2.3.1.16]
  103325473: peroxisomal 2,4-dienoyl-CoA reductase-like [K13237; EC 1.3.1.124]
  103325732: peroxisomal 2,4-dienoyl-CoA reductase [K13237; EC 1.3.1.124]
  DCI1 (103322119): delta(3,5)-Delta(2,4)-dienoyl-CoA isomerase, peroxisomal [K12663; EC 5.3.3.21]
  ABCD1 (103331101): ABC transporter [K25819; EC 7.6.2.4]
  family: member 1 [K25819; EC 7.6.2.4]
  (ALD),: peroxisomal ABC transporter [EC:7.6.2.4]
  103344059: ABC transporter [K25819; EC 7.6.2.4]
  LACS9 (103319832): long chain acyl-CoA synthetase 9, chloroplastic [K01897; EC 6.2.1.3]
  103322589: probable acyl-activating enzyme 16, chloroplastic isoform X1 [K01897; EC 6.2.1.3]
  103322616: probable acyl-activating enzyme 16, chloroplastic [K01897; EC 6.2.1.3]
  103322791: long chain acyl-CoA synthetase 6, peroxisomal [K01897; EC 6.2.1.3]
  103327297: long chain acyl-CoA synthetase 1 [K01897; EC 6.2.1.3]
  LACS8 (103329131): long chain acyl-CoA synthetase 8 [K01897; EC 6.2.1.3]
  LACS2 (103335495): long chain acyl-CoA synthetase 2 [K01897; EC 6.2.1.3]
  103337649: long chain acyl-CoA synthetase 4 [K01897; EC 6.2.1.3]
  LACS7 (103344630): long chain acyl-CoA synthetase 6, peroxisomal isoform X1 [K01897; EC 6.2.1.3]
  NUDX19 (103341034): nudix hydrolase 19, chloroplastic [K03426; EC 3.6.1.22]
  103324434: malonyl-CoA decarboxylase, mitochondrial [K01578; EC 4.1.1.9]
  103328255: fatty acyl-CoA reductase 3-like [K13356; EC 1.2.1.84]
  103328277: fatty acyl-CoA reductase 3-like [K13356; EC 1.2.1.84]
  103328293: fatty acyl-CoA reductase 3-like [K13356; EC 1.2.1.84]
  103328301: fatty acyl-CoA reductase 3-like isoform X1 [K13356; EC 1.2.1.84]
  103328774: alcohol-forming fatty acyl-CoA reductase-like [K13356; EC 1.2.1.84]
  MS2 (103339612): fatty acyl-CoA reductase 2 [K13356; EC 1.2.1.84]
  103344083: fatty acyl-CoA reductase 3-like [K13356; EC 1.2.1.84]
  MK (103344655): mevalonate kinase [K00869; EC 2.7.1.36]
  AGT (103326783): serine--glyoxylate aminotransferase [K00830; EC 2.6.1.44, 2.6.1.45, 2.6.1.51]
  103325562: isocitrate dehydrogenase [NADP] [K00031; EC 1.1.1.42]
  CICDH (103327377): isocitrate dehydrogenase [NADP] [K00031; EC 1.1.1.42]
  103329829: isocitrate dehydrogenase [NADP] [K00031; EC 1.1.1.42]
  LOC103320108 (103320108): probable sarcosine oxidase [K00306; EC 1.5.3.1, 1.5.3.7]
  103320148: probable sarcosine oxidase [K00306; EC 1.5.3.1, 1.5.3.7]
  103327146: hydroxymethylglutaryl-CoA lyase, mitochondrial [K01640; EC 4.1.3.4]
  103339160: hydroxymethylglutaryl-CoA lyase, mitochondrial-like [K01640; EC 4.1.3.4]
  103320165: peroxisomal (S)-2-hydroxy-acid oxidase GLO4-like [K11517; EC 1.1.3.15]
  GOX3 (103325139): peroxisomal (S)-2-hydroxy-acid oxidase GLO1 isoform X1 [K11517; EC 1.1.3.15]
  103325839: peroxisomal (S)-2-hydroxy-acid oxidase GLO1 [K11517; EC 1.1.3.15]
  HAOX1 (103327597): peroxisomal (S)-2-hydroxy-acid oxidase GLO4-like isoform X1 [K11517; EC 1.1.3.15]
  103327762: peroxisomal (S)-2-hydroxy-acid oxidase GLO3-like [K11517; EC 1.1.3.15]
  103336676: catalase isozyme 1 [K03781; EC 1.11.1.6]
  103336677: catalase isozyme 1-like isoform X1 [K03781; EC 1.11.1.6]
  CSD1 (103318531): superoxide dismutase [Cu-Zn] [K04565; EC 1.15.1.1]
  CSD2 (103326203): superoxide dismutase [Cu-Zn], chloroplastic [K04565; EC 1.15.1.1]
  CSD3 (103339036): superoxide dismutase [Cu-Zn] 2 [K04565; EC 1.15.1.1]
  FSD3 (103321074): superoxide dismutase [Fe] 3, chloroplastic [K04564; EC 1.15.1.1]
  103332881: superoxide dismutase [Mn], mitochondrial [K04564; EC 1.15.1.1]
  FSD2 (103333005): superoxide dismutase [Fe], chloroplastic isoform X1 [K04564; EC 1.15.1.1]
  103340723: superoxide dismutase [Mn], mitochondrial-like [K04564; EC 1.15.1.1]
  LOC103326686 (103326686): xanthine dehydrogenase 1-like [K00106; EC 1.17.1.4, 1.17.3.2]
  IBR1 (103324459): tropinone reductase-like 3 [K11147; EC 1.1.-.-]

The pathway described above: Peroxisome - Prunus mume (Japanese apricot)
KEGG pathway pmum04146
Class: Cellular Processes > Transport and catabolism

Peroxisomes are essential organelles that play a key role in redox signalling and lipid homeostasis. They contribute to many crucial metabolic processes such as fatty acid oxidation, biosynthesis of ether lipids and free radical detoxification. The biogenesis of peroxisomes starts with the early peroxins PEX3, PEX16 and PEX19 and proceeds via several steps. The import of membrane proteins into peroxisomes needs PEX19 for recognition, targeting and insertion via docking at PEX3. Matrix proteins in the cytosol are recognized by peroxisomal targeting signals (PTS) and transported to the docking complex at the peroxisomal membrane. Peroxisomes' deficiencies lead to severe and often fatal inherited peroxisomal disorders (PD). PDs are usually classified in two groups. The first group is disorders of peroxisome biogenesis which include Zellweger syndrome, and the second group is single peroxisomal enzyme deficiencies.
